Organism: Archaeoglobus sulfaticallidus PM70-1. Proteins placed by automatic annotation (unreviewed entries).

Member: 3-hexulose-6-phosphate synthase (EC 4.1.2.43); 5,6,7,8-tetrahydromethanopterin hydro-lyase (EC 4.2.1.147). Genes: fae-hps (Asulf_01087, N0BDL4)
  D-ribulose 5-phosphate + formaldehyde = D-arabino-hex-3-ulose 6-phosphate [RHEA:25201]
  5,6,7,8-tetrahydromethanopterin + formaldehyde = 5,10-methylenetetrahydromethanopterin + H2O [RHEA:24678]

Pathway: D-ribose 5-phosphate biosynthesis (carbohydrate biosynthesis) in Archaeoglobus sulfaticallidus PM70-1.
